Folate biosynthesis in gamma proteobacterium SS-5

Genome GCA_009497875.2 (Gammaproteobacteria); 7 of 9 orthologous groups present.

- FolE2, GTP cyclohydrolase II (COG1469; EC 3.5.4.16): D5125_02080 (QFY88364.1, 269 aa)
  GTP + H2O = 7,8-dihydroneopterin 3'-triphosphate + formate + H(+)
- NIF3, GTP cyclohydrolase II (COG0327; EC 3.5.4.16): D5125_07460 (QFY89337.1, 248 aa)
  GTP + H2O = 7,8-dihydroneopterin 3'-triphosphate + formate + H(+)
- FolB, Dihydroneopterin aldolase (COG1539; EC 4.1.2.25): D5125_03070 (QFY88543.1, 118 aa)
  7,8-dihydroneopterin = 6-hydroxymethyl-7,8-dihydropterin + glycolaldehyde
- FolK, 7,8-dihydro-6-hydroxymethylpterin-pyrophosphokinase (COG0801; EC 2.7.6.3): D5125_03065 (QFY88542.1, 164 aa), D5125_07705 (QFY89383.1, 168 aa)
  6-hydroxymethyl-7,8-dihydropterin + ATP = (7,8-dihydropterin-6-yl)methyl diphosphate + AMP + H(+)
- FolP, Dihydropteroate synthase (COG0294; EC 2.5.1.15): D5125_01490 (QFY88254.1, 272 aa)
  (7,8-dihydropterin-6-yl)methyl diphosphate + 4-aminobenzoate = 7,8-dihydropteroate + diphosphate
- FolC, Folylpolyglutamate synthase/Dihydrofolate synthase (COG0285; EC 6.3.2.12;EC 6.3.2.17): D5125_14165 (QFY90531.1, 428 aa)
  7,8-dihydropteroate + L-glutamate + ATP = 7,8-dihydrofolate + ADP + phosphate + H(+); (6S)-5,6,7,8-tetrahydrofolyl-(gamma-L-Glu)(n) + L-glutamate + ATP = (6S)-5,6,7,8-tetrahydrofolyl-(gamma-L-Glu)(n+1) + ADP + phosphate + H(+)
- FolA, Dihydrofolate reductase (COG0262; EC 1.5.1.3): D5125_13140 (QFY90349.1, 165 aa)
  (6S)-5,6,7,8-tetrahydrofolate + NADP(+) = 7,8-dihydrofolate + NADPH + H(+)
Not found in this genome: FolE (COG0302), PhoA (COG1785)
